Peptidoglycan biosynthesis - Serratia rubidaea
KEGG pathway srz00550
Organism: Serratia rubidaea (Prokaryotes > Bacteria > Enterobacteria > Serratia)
Derived from the reference map by orthology, which does not show that the pathway is active here.
Class: Metabolism > Glycan biosynthesis and metabolism

Reactions
* UDP-N-acetyl-alpha-D-glucosamine => UDP-N-acetyl-3-(1-carboxyvinyl)-D-glucosamine. Phosphoenolpyruvate + UDP-N-acetyl-alpha-D-glucosamine <=> UDP-N-acetyl-3-(1-carboxyvinyl)-D-glucosamine + Orthophosphate (R00660, EC 2.5.1.7). Catalysed by UDP-N-acetylglucosamine 1-carboxyvinyltransferase: AXX16_1056.
* UDP-N-acetyl-3-(1-carboxyvinyl)-D-glucosamine => UDP-N-acetylmuramate. UDP-N-acetylmuramate + NAD+ <=> UDP-N-acetyl-3-(1-carboxyvinyl)-D-glucosamine + NADH + H+ (R03191, EC 1.3.1.98). Catalysed by UDP-N-acetylmuramate dehydrogenase: AXX16_0278.
* UDP-N-acetylmuramate => UDP-N-acetylmuramoyl-L-alanine. ATP + UDP-N-acetylmuramate + L-Alanine <=> ADP + Orthophosphate + UDP-N-acetylmuramoyl-L-alanine (R03193, EC 6.3.2.8). Catalysed by UDP-N-acetylmuramate--alanine ligase: AXX16_4387.
* UDP-N-acetylmuramoyl-L-alanine => UDP-N-acetylmuramoyl-L-alanyl-D-glutamate. ATP + UDP-N-acetylmuramoyl-L-alanine + D-Glutamate <=> ADP + Orthophosphate + UDP-N-acetylmuramoyl-L-alanyl-D-glutamate (R02783, EC 6.3.2.9). Catalysed by UDP-N-acetylmuramoylalanine--D-glutamate ligase: AXX16_4390.
* UDP-N-acetylmuramoyl-L-alanyl-gamma-D-glutamyl-L-lysine + D-Alanyl-D-alanine => UDPMurNAc(oyl-L-Ala-D-gamma-Glu-L-Lys-D-Ala-D-Ala). ATP + UDP-N-acetylmuramoyl-L-alanyl-gamma-D-glutamyl-L-lysine + D-Alanyl-D-alanine <=> ADP + Orthophosphate + UDPMurNAc(oyl-L-Ala-D-gamma-Glu-L-Lys-D-Ala-D-Ala) (R04573, EC 6.3.2.10). Catalysed by UDP-N-acetylmuramoyl-tripeptide--D-alanyl-D-alanine ligase: AXX16_4392.
* UDPMurNAc(oyl-L-Ala-D-gamma-Glu-L-Lys-D-Ala-D-Ala) + di-trans,poly-cis-Undecaprenyl phosphate => MurAc(oyl-L-Ala-D-gamma-Glu-L-Lys-D-Ala-D-Ala)-diphospho-undecaprenol. UDPMurNAc(oyl-L-Ala-D-gamma-Glu-L-Lys-D-Ala-D-Ala) + di-trans,poly-cis-Undecaprenyl phosphate <=> UMP + MurAc(oyl-L-Ala-D-gamma-Glu-L-Lys-D-Ala-D-Ala)-diphospho-undecaprenol (R05629, EC 2.7.8.13). Catalysed by phospho-N-acetylmuramoyl-pentapeptide-transferase: AXX16_4391.
* MurAc(oyl-L-Ala-D-gamma-Glu-L-Lys-D-Ala-D-Ala)-diphospho-undecaprenol => Undecaprenyl-diphospho-N-acetylmuramoyl-(N-acetylglucosamine)-L-alanyl-gamma-D-glutamyl-L-lysyl-D-alanyl-D-alanine. MurAc(oyl-L-Ala-D-gamma-Glu-L-Lys-D-Ala-D-Ala)-diphospho-undecaprenol + UDP-N-acetyl-alpha-D-glucosamine <=> Undecaprenyl-diphospho-N-acetylmuramoyl-(N-acetylglucosamine)-L-alanyl-gamma-D-glutamyl-L-lysyl-D-alanyl-D-alanine + UDP (R05662, EC 2.4.1.227). Catalysed by UDP-N-acetylglucosamine--N-acetylmuramyl-(pentapeptide) pyrophosphoryl-undecaprenol N-acetylglucosamine transferase: AXX16_4388.
* UDP-N-acetylmuramoyl-L-alanyl-D-glutamate => UDP-N-acetylmuramoyl-L-alanyl-gamma-D-glutamyl-meso-2,6-diaminopimelate. ATP + UDP-N-acetylmuramoyl-L-alanyl-D-glutamate + meso-2,6-Diaminoheptanedioate <=> ADP + Orthophosphate + UDP-N-acetylmuramoyl-L-alanyl-gamma-D-glutamyl-meso-2,6-diaminopimelate (R02788, EC 6.3.2.13). Catalysed by UDP-N-acetylmuramoyl-L-alanyl-D-glutamate--2,6-diaminopimelate ligase: AXX16_4393.
* UDP-N-acetylmuramoyl-L-alanyl-gamma-D-glutamyl-meso-2,6-diaminopimelate + D-Alanyl-D-alanine => UDP-N-acetylmuramoyl-L-alanyl-D-glutamyl-6-carboxy-L-lysyl-D-alanyl-D-alanine. ATP + UDP-N-acetylmuramoyl-L-alanyl-gamma-D-glutamyl-meso-2,6-diaminopimelate + D-Alanyl-D-alanine <=> ADP + Orthophosphate + UDP-N-acetylmuramoyl-L-alanyl-D-glutamyl-6-carboxy-L-lysyl-D-alanyl-D-alanine (R04617, EC 6.3.2.10). Catalysed by UDP-N-acetylmuramoyl-tripeptide--D-alanyl-D-alanine ligase: AXX16_4392.
* UDP-N-acetylmuramoyl-L-alanyl-D-glutamyl-6-carboxy-L-lysyl-D-alanyl-D-alanine + di-trans,poly-cis-Undecaprenyl phosphate => Undecaprenyl-diphospho-N-acetylmuramoyl-L-alanyl-D-glutamyl-meso-2,6-diaminopimeloyl-D-alanyl-D-alanine. UDP-N-acetylmuramoyl-L-alanyl-D-glutamyl-6-carboxy-L-lysyl-D-alanyl-D-alanine + di-trans,poly-cis-Undecaprenyl phosphate <=> UMP + Undecaprenyl-diphospho-N-acetylmuramoyl-L-alanyl-D-glutamyl-meso-2,6-diaminopimeloyl-D-alanyl-D-alanine (R05630, EC 2.7.8.13). Catalysed by phospho-N-acetylmuramoyl-pentapeptide-transferase: AXX16_4391.
* Undecaprenyl-diphospho-N-acetylmuramoyl-L-alanyl-D-glutamyl-meso-2,6-diaminopimeloyl-D-alanyl-D-alanine => Undecaprenyl-diphospho-N-acetylmuramoyl-(N-acetylglucosamine)-L-alanyl-D-glutamyl-meso-2,6-diaminopimeloyl-D-alanyl-D-alanine. Undecaprenyl-diphospho-N-acetylmuramoyl-L-alanyl-D-glutamyl-meso-2,6-diaminopimeloyl-D-alanyl-D-alanine + UDP-N-acetyl-alpha-D-glucosamine <=> Undecaprenyl-diphospho-N-acetylmuramoyl-(N-acetylglucosamine)-L-alanyl-D-glutamyl-meso-2,6-diaminopimeloyl-D-alanyl-D-alanine + UDP (R05032, EC 2.4.1.227). Catalysed by UDP-N-acetylglucosamine--N-acetylmuramyl-(pentapeptide) pyrophosphoryl-undecaprenol N-acetylglucosamine transferase: AXX16_4388.
* UDP-N-acetyl-3-(1-carboxyvinyl)-D-glucosamine => UDP-N-acetylmuramate. UDP-N-acetylmuramate + NADP+ <=> UDP-N-acetyl-3-(1-carboxyvinyl)-D-glucosamine + NADPH + H+ (R03192, EC 1.3.1.98). Catalysed by UDP-N-acetylmuramate dehydrogenase: AXX16_0278.
* D-Alanine <=> D-Alanyl-D-alanine. ATP + 2 D-Alanine <=> ADP + Orthophosphate + D-Alanyl-D-alanine (R01150, EC 6.3.2.4). Catalysed by D-alanine-D-alanine ligase: AXX16_3810.
* trans,trans-Farnesyl diphosphate => di-trans,poly-cis-Undecaprenyl diphosphate. trans,trans-Farnesyl diphosphate + 8 Isopentenyl diphosphate <=> di-trans,poly-cis-Undecaprenyl diphosphate + 8 Diphosphate (R06447, EC 2.5.1.31). Catalysed by undecaprenyl diphosphate synthase: AXX16_1551.
* di-trans,poly-cis-Undecaprenyl diphosphate => di-trans,poly-cis-Undecaprenyl phosphate. di-trans,poly-cis-Undecaprenyl diphosphate + H2O <=> di-trans,poly-cis-Undecaprenyl phosphate + Orthophosphate (R05627, EC 3.6.1.27). Catalysed by undecaprenyl-diphosphatase: AXX16_1127; undecaprenyl-diphosphatase: AXX16_3548.

Other genes on the map
* AXX16_4386: D-alanine--D-alanine ligase
* AXX16_1070: Monofunctional biosynthetic peptidoglycan transglycosylase [K03814; EC 2.4.99.28]
* AXX16_0801: Multimodular transpeptidase-transglycosylase [K05366; EC 2.4.99.28, 3.4.16.4]
* AXX16_1382: Multimodular transpeptidase-transglycosylase [K05365; EC 2.4.99.28, 3.4.16.4]
* AXX16_4389: Cell division protein FtsW [K03588; EC 2.4.99.28]
* AXX16_3986: Rod shape-determining protein RodA [K05837; EC 2.4.99.28]
* AXX16_2943: Cell division protein FtsI [K05515; EC 3.4.16.4]
* AXX16_3985: Penicillin-binding protein 2 (PBP-2) [K05515; EC 3.4.16.4]
* AXX16_2942: Cell division protein FtsI [K03587; EC 3.4.16.4]
* AXX16_4394: Cell division protein FtsI [K03587; EC 3.4.16.4]
* AXX16_3030: D-alanyl-D-alanine carboxypeptidase [K07258; EC 3.4.16.4]
* AXX16_3554: D-alanyl-D-alanine carboxypeptidase [K07258; EC 3.4.16.4]
* AXX16_3989: D-alanyl-D-alanine carboxypeptidase [K07258; EC 3.4.16.4]
* AXX16_0143: D-alanyl-D-alanine carboxypeptidase [K07259; EC 3.4.16.4, 3.4.21.-]
* AXX16_0447: D-alanyl-D-alanine carboxypeptidase [K07259; EC 3.4.16.4, 3.4.21.-]
